Organism: Roseimaritima multifibrata. Proteins placed by automatic annotation (unreviewed entries).

Sub-pathway: menaquinol from 1,4-dihydroxy-2-naphthoate
Step 2 of 2: demethylmenaquinone methyltransferase (EC 2.1.1.163). Genes: ubiE_2 (FF011L_21920, A0A517MEW2)
  a 2-demethylmenaquinol + S-adenosyl-L-methionine = a menaquinol + S-adenosyl-L-homocysteine + H(+) [RHEA:42640]

Not placed at a step:
Member: aminodeoxyfutalosine synthase (EC 2.5.1.120). Genes: mqnE_2 (FF011L_21890, A0A517MEW1)
  3-[(1-carboxyvinyl)-oxy]benzoate + S-adenosyl-L-methionine + H2O = 6-amino-6-deoxyfutalosine + hydrogencarbonate + L-methionine + H(+) [RHEA:33075]
Member: cyclic dehypoxanthinyl futalosine synthase (EC 1.21.98.1). Genes: mqnE_1 (FF011L_03920, A0A517M9Z1)
  dehypoxanthine futalosine + S-adenosyl-L-methionine = cyclic dehypoxanthinylfutalosinate + 5'-deoxyadenosine + L-methionine + H(+) [RHEA:33083]
Member: 5,8-dihydroxy-2-naphthoate synthase (EC 4.1.99.29). Genes: mqnD (FF011L_19570, A0A517MEC9)
  cyclic dehypoxanthinylfutalosinate = 1,4-dihydroxy-6-naphthoate + dihydroxyacetone [RHEA:33087]
Member: chorismate dehydratase (EC 4.2.1.151). Genes: mqnA (FF011L_03930, A0A517M9V5)
  chorismate = 3-[(1-carboxyvinyl)-oxy]benzoate + H2O [RHEA:40051]

Pathway: menaquinone biosynthesis (quinol/quinone metabolism) in Roseimaritima multifibrata.
